Fatty acid biosynthesis in Oryza meyeriana var. granulata

Class: Lipid metabolism. Proteins placed by automatic annotation (unreviewed entries).

Member: 3-oxoacyl-[acyl-carrier-protein] reductase (EC 1.1.1.100). Genes: E2562_036624 (A0A6G1BNY1), E2562_017662 (A0A6G1BX27), E2562_017658 (A0A6G1BXH5), E2562_020039 (A0A6G1FAM8)
  a (3R)-hydroxyacyl-[ACP] + NADP(+) = a 3-oxoacyl-[ACP] + NADPH + H(+) [RHEA:17397]
Member: very-long-chain 3-oxoacyl-CoA synthase (EC 2.3.1.199). Genes: E2562_027884 (A0A6G1CVA4), E2562_015245 (A0A6G1DIW7), E2562_022160 (A0A6G1DL47), E2562_029222 (A0A6G1EQT3), E2562_030976 (A0A6G1ERC9), E2562_032291 (A0A6G1F0I0), E2562_017995 (A0A6G1F947), E2562_030391 (A0A6G1FE31)
  a very-long-chain acyl-CoA + malonyl-CoA + H(+) = a very-long-chain 3-oxoacyl-CoA + CO2 + CoA [RHEA:32727]
Member: very-long-chain (3R)-3-hydroxyacyl-CoA dehydratase (EC 4.2.1.134). Genes: E2562_023365 (A0A6G1E0H1), E2562_023366 (A0A6G1E0H9), E2562_023364 (A0A6G1E141), E2562_007735 (A0A6G1EFM5)
  a very-long-chain (3R)-3-hydroxyacyl-CoA = a very-long-chain (2E)-enoyl-CoA + H2O [RHEA:45812]
Other members. Genes: E2562_009482 (A0A6G1BU86), E2562_007293 (A0A6G1CD94), E2562_033133 (A0A6G1CKP7), E2562_017884 (A0A6G1CQQ9), E2562_017886 (A0A6G1CRL4), E2562_034462 (A0A6G1CV81), E2562_037631 (A0A6G1CXK5), E2562_024729 (A0A6G1D677), E2562_012326 (A0A6G1DHG2), E2562_012327 (A0A6G1DI05), E2562_019496 (A0A6G1DJX2), E2562_020408 (A0A6G1DL92), E2562_030754 (A0A6G1E4D5), E2562_010411 (A0A6G1F6T2), E2562_018525 (A0A6G1F991)
